# Propanoate metabolism - Phanerochaete carnosa
KEGG pathway pco00640
Organism: Phanerochaete carnosa (Eukaryotes > Fungi > Basidiomycetes > Agaricomycetes)
The steps and any description are KEGG's general ones. This genome's genes are matched to them by orthology.
Class: Metabolism > Carbohydrate metabolism

Malonate semialdehyde pathway, propanoyl-CoA => acetyl-CoA (module M00013, partly present)
1. Propanoyl-CoA <=> Propenoyl-CoA. Propanoyl-CoA + Oxygen <=> Propenoyl-CoA + Hydrogen peroxide (R12356, EC 1.3.3.6). Catalysed by acyl-CoA oxidase: PHACADRAFT_260805, PHACADRAFT_115441, PHACADRAFT_138443, PHACADRAFT_145387, PHACADRAFT_164229.
2. Propenoyl-CoA <=> 3-Hydroxypropionyl-CoA. 3-Hydroxypropionyl-CoA <=> Propenoyl-CoA + H2O (R03045, EC 4.2.1.17, 4.2.1.-). Catalysed by enoyl-CoA hydratase: PHACADRAFT_254035; multifunctional beta-oxidation protein: PHACADRAFT_182576.
3. 3-Hydroxypropionyl-CoA => 3-Hydroxypropanoate. 3-Hydroxypropanoate + CoA <=> 3-Hydroxypropionyl-CoA + H2O (R03158, EC 3.1.2.4). Catalysed by 3-hydroxyisobutyryl-CoA hydrolase: PHACADRAFT_255858.
4. 3-Hydroxypropanoate <=> 3-Oxopropanoate. Reaction R01608. No gene is listed for this step.
5. 3-Oxopropanoate => Acetyl-CoA. 3-Oxopropanoate + CoA + NAD+ <=> Acetyl-CoA + CO2 + NADH + H+ (R00705, EC 1.2.1.18, 1.2.1.27). Catalysed by malonate-semialdehyde dehydrogenase (acetylating) / methylmalonate-semialdehyde dehydrogenase: PHACADRAFT_247546. Alternatively: 3-Oxopropanoate + CoA + NADP+ <=> Acetyl-CoA + CO2 + NADPH + H+ (R00706, EC 1.2.1.18). Catalysed by malonate-semialdehyde dehydrogenase (acetylating) / methylmalonate-semialdehyde dehydrogenase: PHACADRAFT_247546.

Further reactions
  2-Methylcitrate => (Z)-But-2-ene-1,2,3-tricarboxylate. 2-Methylcitrate <=> (Z)-But-2-ene-1,2,3-tricarboxylate + H2O (R04424, EC 4.2.1.79). Catalysed by 2-methylcitrate dehydratase: PHACADRAFT_258368.
  Propanoyl-CoA <=> Propionyladenylate. Propionyladenylate + CoA <=> AMP + Propanoyl-CoA (R00926, EC 6.2.1.1). Catalysed by acetyl-CoA synthetase: PHACADRAFT_151099, PHACADRAFT_254725, PHACADRAFT_119425.
  Propionyladenylate <=> Propanoate. ATP + Propanoate <=> Diphosphate + Propionyladenylate (R01354, EC 6.2.1.1). Catalysed by acetyl-CoA synthetase: PHACADRAFT_151099, PHACADRAFT_254725, PHACADRAFT_119425.
  Thiamin diphosphate + 2-Oxobutanoate => 2-(alpha-Hydroxypropyl)thiamine diphosphate. 2-Oxobutanoate + Thiamin diphosphate <=> 2-(alpha-Hydroxypropyl)thiamine diphosphate + CO2 (R10996, EC 1.2.4.4). Catalysed by 2-oxoisovalerate dehydrogenase E1 component subunit alpha: PHACADRAFT_212250; 2-oxoisovalerate dehydrogenase E1 component subunit beta: PHACADRAFT_208816.
  2-(alpha-Hydroxypropyl)thiamine diphosphate + Enzyme N6-(lipoyl)lysine <=> Enzyme N6-(S-propyldihydrolipoyl)lysine + Thiamin diphosphate (R10997, EC 1.2.4.4). Catalysed by 2-oxoisovalerate dehydrogenase E1 component subunit alpha: PHACADRAFT_212250; 2-oxoisovalerate dehydrogenase E1 component subunit beta: PHACADRAFT_208816.
  Enzyme N6-(S-propyldihydrolipoyl)lysine => Enzyme N6-(dihydrolipoyl)lysine + Propanoyl-CoA. Propanoyl-CoA + Enzyme N6-(dihydrolipoyl)lysine <=> CoA + Enzyme N6-(S-propyldihydrolipoyl)lysine (R10998, EC 2.3.1.168). Catalysed by 2-oxoisovalerate dehydrogenase E2 component (dihydrolipoyl transacylase): PHACADRAFT_246690.
  Enzyme N6-(dihydrolipoyl)lysine => Enzyme N6-(lipoyl)lysine. Enzyme N6-(dihydrolipoyl)lysine + NAD+ <=> Enzyme N6-(lipoyl)lysine + NADH + H+ (R07618, EC 1.8.1.4). Catalysed by dihydrolipoyl dehydrogenase: PHACADRAFT_261612.
  Propanoate <=> Propanoyl phosphate. ATP + Propanoate <=> ADP + Propanoyl phosphate (R01353, EC 2.7.2.1). Catalysed by acetate kinase: PHACADRAFT_193210.
  beta-Alanine <=> 3-Oxopropanoate. beta-Alanine + 2-Oxoglutarate <=> 3-Oxopropanoate + L-Glutamate (R00908, EC 2.6.1.19). Catalysed by 4-aminobutyrate aminotransferase: PHACADRAFT_258470.
  Acetyl-CoA => Malonyl-CoA. ATP + Acetyl-CoA + HCO3- <=> ADP + Orthophosphate + Malonyl-CoA (R00742, EC 6.4.1.2). Catalysed by acetyl-CoA carboxylase / biotin carboxylase 1: PHACADRAFT_264789.
  (S)-Methylmalonate semialdehyde => Propanoyl-CoA. (S)-Methylmalonate semialdehyde + CoA + NAD+ <=> Propanoyl-CoA + CO2 + NADH + H+ (R00935, EC 1.2.1.27). Catalysed by malonate-semialdehyde dehydrogenase (acetylating) / methylmalonate-semialdehyde dehydrogenase: PHACADRAFT_247546.
  Succinate <=> Succinyl-CoA. GTP + Succinate + CoA <=> GDP + Orthophosphate + Succinyl-CoA (R00432, EC 6.2.1.4). Catalysed by succinyl-CoA synthetase alpha subunit: PHACADRAFT_180382; succinyl-CoA synthetase beta subunit: PHACADRAFT_247047.
